Glucosinolate biosynthesis in Serratia proteamaculans (strain 568)
Subsystem of Path2Models BMID000000140805, a genome-scale metabolic model of Serratia proteamaculans (strain 568). It holds 4 reactions and 5 genes.
The model assigns no subsystems; reactions are grouped by the KEGG pathway of their KEGG reaction, so a group may be only a fragment of its pathway. Arrows are two-way because the pipeline did not curate directions.

1. L-methionine:2-oxo-acid aminotransferase (MNXR18258_i), EC 2.6.1.-, 2.6.1.88
   4-methylthio-2-oxobutanoate + an L-amino acid <-> a 2-oxocarboxylate + L-methionine zwitterion  (intracellular)
   Genes: MetaCyc_GI55_979_MONOMER
   KEGG R08618

2. L-Valine:2-oxoglutarate aminotransferase (MNXR32586_i), EC 2.6.1.42, 2.6.1.6
   3-methyl-2-oxobutanoate + L-glutamate <-> L-valine zwitterion + 2-oxoglutarate  (intracellular)
   Genes: Spro_4758 or Spro_0053 or Spro_3310 or MetaCyc_GI55_4851_MONOMER
   KEGG R01214

3. L-Isoleucine:2-oxoglutarate aminotransferase (MNXR31743_i), EC 2.6.1.42, 2.6.1.67
   2-oxoglutarate + L-isoleucine zwitterion <-> (S)-3-methyl-2-oxovalerate + L-glutamate  (intracellular)
   Genes: Spro_4758 or MetaCyc_GI55_4851_MONOMER
   KEGG R02199

4. L-Leucine:2-oxoglutarate aminotransferase (MNXR31792_i), EC 2.6.1.42, 2.6.1.6, 2.6.1.67
   4-methyl-2-oxopentanoate + L-glutamate <-> L-leucine zwitterion + 2-oxoglutarate  (intracellular)
   Genes: Spro_4758 or MetaCyc_GI55_4851_MONOMER
   KEGG R01090

Genes: Spro_4758, Spro_0053, Spro_3310, MetaCyc_GI55_4851_MONOMER, MetaCyc_GI55_979_MONOMER